7,8-dihydroneopterin triphosphate biosynthesis in Ciona savignyi

Class: Cofactor biosynthesis. Proteins placed by automatic annotation (unreviewed entries).

Sub-pathway: 7,8-dihydroneopterin triphosphate from GTP
Step 1 of 1: GTP cyclohydrolase I (EC 3.5.4.16). Genes: ENSCSAVG00000006498.1 (H2Z0K2)
  GTP + H2O = 7,8-dihydroneopterin 3'-triphosphate + formate + H(+) [RHEA:17473]
